Path2Models BMID000000141450: Pyruvate metabolism
Organism: Alteromonas sp. (strain SN2)
39 reactions and 68 genes.
The model assigns no subsystems; reactions are grouped by the KEGG pathway of their KEGG reaction, so a group may be only a fragment of its pathway. Arrows are two-way because the pipeline did not curate directions.

1. Acetyl-CoA:acetyl-CoA C-acetyltransferase (MNXR341_i), EC 2.3.1.16, 2.3.1.9
   CoA + acetoacetyl-CoA(4-) <-> 2 acetyl-CoA(4-)  (intracellular)
   Genes: AMBT_RS06395 or AMBT_RS10045

2. acetyl-CoA:enzyme N6-(dihydrolipoyl)lysine S-acetyltransferase (MNXR15075_i), EC 2.3.1.12
   dihydrolipoylprotein + acetyl-CoA(4-) <-> CoA + [Dihydrolipoyllysine-residue acetyltransferase] S-acetyldihydrolipoyllysine  (intracellular)
   Genes: aceF or aceE or lpdA

3. R03270 (MNXR59470_i), EC 1.2.4.1
   H(+) + [Dihydrolipoyllysine-residue acetyltransferase] S-acetyldihydrolipoyllysine + Thiamine diphosphate <-> 2-Hydroxyethyl-ThPP + Enzyme N6-(lipoyl)lysine  (intracellular)
   Genes: aceE or aceF or lpdA

4. pyruvate:thiamin diphosphate acetaldehydetransferase (decarboxylating) (MNXR59103_i), EC 1.2.4.1, 2.2.1.6, 4.1.1.1
   H(+) + H(+) + pyruvate + Thiamine diphosphate <-> CO(2) + 2-Hydroxyethyl-ThPP  (intracellular)
   Genes: aceE or ilvN or AMBT_RS15690 or AMBT_RS19445 or aceF or lpdA or MetaCyc_GHV1_472_MONOMER

5. ATP:oxaloacetate carboxy-lyase (transphosphorylating;phosphoenolpyruvate-forming) (MNXR4383_i), EC 4.1.1.49
   CO(2) + ADP + phosphoenolpyruvate <-> ATP + oxaloacetate  (intracellular)
   Genes: AMBT_RS20910 or ppc or MetaCyc_GHV1_4279_MONOMER

6. (S)-malate:NAD+ oxidoreductase (MNXR3464_i), EC 1.1.1.299, 1.1.1.37, 1.1.1.38
   H(+) + NADH(2-) + oxaloacetate <-> NAD(+) + (S)-malate  (intracellular)
   Genes: mdh or MetaCyc_GHV1_91_MONOMER

7. (S)-malate hydro-lyase (fumarate-forming) (MNXR2338_i), EC 4.2.1.2
   H2O + fumarate(2-) <-> (S)-malate  (intracellular)
   Genes: AMBT_RS01550 or AMBT_RS07725 or MetaCyc_GHV1_318_MONOMER or MetaCyc_GHV1_1586_MONOMER

8. (S)-malate:NAD+ oxidoreductase (decarboxylating) (MNXR3470_i), EC 1.1.1.38, 1.1.1.39, 1.1.1.40, 4.1.1.3
   NAD(+) + (S)-malate <-> NADH(2-) + CO(2) + pyruvate  (intracellular)
   Genes: AMBT_RS15900 or AMBT_RS19010 or MetaCyc_GHV1_3244_MONOMER

9. phosphate:oxaloacetate carboxy-lyase (adding phosphate;phosphoenolpyruvate-forming) (MNXR4381_i), EC 4.1.1.31
   H(+) + oxaloacetate + phosphate <-> CO(2) + H2O + phosphoenolpyruvate  (intracellular)
   Genes: ppc or AMBT_RS20910

10. oxaloacetate carboxy-lyase (pyruvate-forming) (MNXR3932_i), EC 1.1.1.38, 1.1.1.40, 4.1.1.-, 4.1.1.3
   H(+) + oxaloacetate <-> CO(2) + pyruvate  (intracellular)
   Genes: AMBT_RS12845 or oadA or AMBT_RS12855 or MetaCyc_GHV1_2631_MONOMER or MetaCyc_GHV1_2633_MONOMER or MetaCyc_GHV1_2632_MONOMER

11. (S)-Malate:NADP+ oxidoreductase(oxaloacetate-decarboxylating) (MNXR3471_i), EC 1.1.1.38, 1.1.1.39, 1.1.1.40, 4.1.1.3
   CO(2) + pyruvate + NADPH <-> NADP(+) + (S)-malate  (intracellular)
   Genes: AMBT_RS19010 or MetaCyc_GHV1_3244_MONOMER

12. acetyl-CoA:glyoxylate C-acetyltransferase (thioester-hydrolysing, carboxymethyl-forming) (MNXR3388_i), EC 2.3.3.9, 4.1.3.2
   H2O + acetyl-CoA(4-) + glyoxylate <-> H(+) + CoA + (S)-malate  (intracellular)
   Genes: AMBT_RS03655 or MetaCyc_GHV1_748_MONOMER

13. (S)-malate:NADP+ oxidoreductase (MNXR3468_i), EC 1.1.1.299, 1.1.1.82
   H(+) + oxaloacetate + NADPH <-> NADP(+) + (S)-malate  (intracellular)
   Genes: mdh

14. Acetaldehyde:NADP+ oxidoreductase (MNXR658_i), EC 1.2.1.3, 1.2.1.4, 1.2.1.5
   H2O + NADP(+) + acetaldehyde <-> 2 H(+) + acetate + NADPH  (intracellular)
   Genes: exaC or AMBT_RS15550

15. Acetaldehyde:NAD+ oxidoreductase (MNXR657_i), EC 1.17.1.4, 1.2.1.18, 1.2.1.19, 1.2.1.21, 1.2.1.22, 1.2.1.24, 1.2.1.28, 1.2.1.3, 1.2.1.31, 1.2.1.32, 1.2.1.36, 1.2.1.39, 1.2.1.41, 1.2.1.46, 1.2.1.47, 1.2.1.48, 1.2.1.5, 1.2.1.69, 1.2.1.8, 1.5.1.12
   H2O + acetaldehyde + NAD(+) <-> 2 H(+) + NADH(2-) + acetate  (intracellular)
   Genes: exaC or AMBT_RS15550 or MetaCyc_GHV1_231_MONOMER or MetaCyc_GHV1_3175_MONOMER or MetaCyc_GHV1_3592_MONOMER or MetaCyc_GHV1_3970_MONOMER

16. ATP:acetate phosphotransferase (MNXR390_i), EC 2.7.2.1, 2.7.2.15
   acetyl phosphate(2-) + ADP <-> acetate + ATP  (intracellular)
   Genes: AMBT_RS11180 or MetaCyc_GHV1_2292_MONOMER

17. ATP:acetate adenylyltransferase (MNXR56306_i), EC 6.2.1.1
   H(+) + acetate + ATP <-> diphosphate(3-) + acetyl AMP  (intracellular)
   Genes: acs

18. acetyl adenylate:CoA acetyltransferase (MNXR56276_i), EC 6.2.1.1
   H(+) + AMP + acetyl-CoA(4-) <-> CoA + acetyl AMP  (intracellular)
   Genes: acs

19. diphosphate:acetate phosphotransferase (MNXR8294_i), EC 2.7.2.12
   acetyl phosphate(2-) + phosphate <-> diphosphate(3-) + acetate  (intracellular)
   Genes: AMBT_RS11180

20. Acetate:CoA ligase (ADP-forming) (MNXR9724_i), EC 6.2.1.13
   CoA + acetate + ATP <-> acetyl-CoA(4-) + ADP + phosphate  (intracellular)
   Genes: acs

21. acetyl-CoA:3-methyl-2-oxobutanoate C-acetyltransferase (thioester-hydrolysing, carboxymethyl-forming) (MNXR3135_i), EC 2.3.3.13, 4.1.3.12
   H2O + acetyl-CoA(4-) + 3-methyl-2-oxobutanoate <-> H(+) + CoA + (2S)-2-isopropylmalate(2-)  (intracellular)
   Genes: leuA or MetaCyc_GHV1_2823_MONOMER

22. acetyl-CoA:phosphate acetyltransferase (MNXR4502_i), EC 2.3.1.8
   CoA + acetyl phosphate(2-) <-> acetyl-CoA(4-) + phosphate  (intracellular)
   Genes: pta or MetaCyc_GHV1_2291_MONOMER

23. Acetyl-CoA:carbon-dioxide ligase (ADP-forming) (MNXR358_i), EC 6.4.1.2
   H(+) + malonyl-CoA(5-) + ADP + phosphate <-> acetyl-CoA(4-) + ATP + bicarbonate  (intracellular)
   Genes: accD or accA or accB or accC

24. Pyruvate:carbon-dioxide ligase (ADP-forming) (MNXR4112_i), EC 6.4.1.1
   pyruvate + ATP + bicarbonate <-> H(+) + oxaloacetate + ADP + phosphate  (intracellular)
   Genes: AMBT_RS12845 or oadA or AMBT_RS12855

25. GTP:oxaloacetate carboxy-lyase (adding GTP;phosphoenolpyruvate-forming) (MNXR55831_i), EC 4.1.1.32
   H(+) + oxaloacetate + GTP <-> CO(2) + GDP(2-) + phosphoenolpyruvate  (intracellular)
   Genes: ppc or AMBT_RS20910

26. pyruvate:ferredoxin 2-oxidoreductase (CoA-acetylating) (MNXR56605_i), EC 1.2.7.-, 1.2.7.1
   H(+) + CO(2) + reduced ferredoxin + acetyl-CoA(4-) <-> CoA + oxidized ferredoxin + pyruvate  (intracellular)
   Genes: aceE or aceF or lpdA

27. ATP:pyruvate 2-O-phosphotransferase (MNXR4545_i), EC 2.7.1.40
   pyruvate + ATP <-> H(+) + ADP + phosphoenolpyruvate  (intracellular)
   Genes: pyk or ndk or ppsA or MetaCyc_GHV1_1164_MONOMER

28. ATP:pyruvate,water phosphotransferase (MNXR4414_i), EC 2.7.9.2
   H2O + pyruvate + ATP <-> 2 H(+) + AMP + phosphoenolpyruvate + phosphate  (intracellular)
   Genes: ppsA or pyk or MetaCyc_GHV1_1974_MONOMER

29. NTP:pyruvate O2-phosphotransferase (MNXR15015_i), EC 2.7.1.40
   pyruvate + ribonucleoside triphosphate <-> ribonucleoside diphosphate + phosphoenolpyruvate  (intracellular)
   Genes: pyk or ppsA

30. ITP:oxaloacetate carboxy-lyase (adding ITP; phosphoenolpyruvate-forming) (MNXR57656_i), EC 4.1.1.32, 4.1.1.49
   H(+) + CO(2) + phosphoenolpyruvate + IDP <-> ITP(3-) + oxaloacetate  (intracellular)
   Genes: ppc or AMBT_RS20910

31. (R)-Lactate:NAD+ oxidoreductase (MNXR3212_i), EC 1.1.1.28
   H(+) + NADH(2-) + pyruvate <-> (R)-lactate + NAD(+)  (intracellular)
   Genes: AMBT_RS07510 or MetaCyc_GHV1_1542_MONOMER

32. (R)-S-Lactoylglutathione hydrolase (MNXR2772_i), EC 3.1.2.6
   H(+) + (R)-lactate + glutathione <-> (R)-S-lactoylglutathionate(1-) + H2O  (intracellular)
   Genes: gloB or MetaCyc_GHV1_1056_MONOMER

33. (R)-S-Lactoylglutathione methylglyoxal-lyase (isomerizing) (MNXR3231_i), EC 4.4.1.5
   methylglyoxal + glutathione <-> (R)-S-lactoylglutathionate(1-)  (intracellular)
   Genes: gloA or gloA or MetaCyc_GHV1_631_MONOMER or MetaCyc_GHV1_2536_MONOMER or MetaCyc_GHV1_3951_MONOMER

34. enzyme N6-(dihydrolipoyl)lysine:NAD+ oxidoreductase (MNXR60456_i), EC 1.8.1.4
   H(+) + NADH(2-) + Enzyme N6-(lipoyl)lysine <-> dihydrolipoylprotein + NAD(+)  (intracellular)
   Genes: lpdA or sucA or odhB or AMBT_RS07740 or AMBT_RS07745 or AMBT_RS07750 or aceE or aceF

35. acetaldehyde:NAD+ oxidoreductase (CoA-acetylating) (MNXR353_i), EC 1.2.1.10
   H(+) + NADH(2-) + acetyl-CoA(4-) <-> CoA + acetaldehyde + NAD(+)  (intracellular)
   Genes: MetaCyc_GHV1_231_MONOMER or MetaCyc_GHV1_3592_MONOMER or MetaCyc_GHV1_3970_MONOMER

36. (S)-Lactate:NAD+ oxidoreductase (MNXR3215_i), EC 1.1.1.27
   H(+) + NADH(2-) + pyruvate <-> (S)-lactate + NAD(+)  (intracellular)

37. (S)-lactaldehyde:NAD+ oxidoreductase (MNXR3204_i), EC 1.2.1.-, 1.2.1.21, 1.2.1.22
   H2O + (S)-lactaldehyde + NAD(+) <-> 2 H(+) + NADH(2-) + (S)-lactate  (intracellular)

38. Acetyl-CoA:formate C-acetyltransferase (MNXR4175_i), EC 1.97.1.4, 2.3.1.54
   CoA + pyruvate <-> acetyl-CoA(4-) + formate  (intracellular)
   Genes: aceE or aceF or lpdA

39. Succinate:ubiquinone oxidoreductase (MNXR35686_i), EC 1.3.5.1
   succinate(2-) + Ubiquinone <-> Ubiquinol + fumarate(2-)  (intracellular)
   Genes: sdhC or sdhD or sdhA or AMBT_RS07355